Aminobenzoate degradation in Bacteroides vulgatus PC510
Subsystem of AGORA2 Bacteroides vulgatus PC510, a genome-scale metabolic model of Bacteroides vulgatus PC510, version 2.01. It holds 5 reactions and 11 genes.

1. 4 hydroxybenzoate carboxy lyase phenol forming
   4-hydroxybenzoate + H+ ⇌ CO2 + Phenol  (cytosol)
   Genes: CUU_RS16025
   MetaNetX MNXR7063

2. Aryl dialkyl phosphate hydrolase
   Aryl dialkyl phosphate + H2O ⇌ Dialkyl phosphate + H+ + Phenol  (cytosol)
   Genes: WP_005846853.1 or CUU_RS01405

3. 4-Nitrophenyl phosphate phosphohydrolase, EC 3.1.3.1, 3.1.3.2, 3.1.3.41
   4-nitrophenyl phosphate(2-) + H2O → H+ + phosphate + 4-Hydroxynitrobenzene, p-Nitrophenol  (cytosol)
   Genes: WP_005845506.1 or WP_005847262.1 or WP_005842359.1 or CUU_RS00560 or CUU_RS04345
   MetaNetX MNXR6332

4. Acylamide aminohydrolase, EC 3.5.1.4
   Benzamide + H2O → benzoate + Ammonium  (cytosol)
   Genes: CUU_RS03005 or CUU_RS08410
   MetaNetX MNXR93869

5. Dihydrophloroglucinol hydrolase
   Dihydrophloroglucinol + H2O ⇌ 3-Hydroxy-5-oxohexanoate + H+  (cytosol)
   Genes: CUU_RS02015